Pathway: Cell cycle - Caulobacter - Paragemmobacter aquarius
KEGG pathway geh04112
Organism: Paragemmobacter aquarius (Prokaryotes > Bacteria > Alphaproteobacteria > Paragemmobacter)
Projected from a reference pathway through KEGG orthologs, so not all of it need apply to this organism.
Class: Cellular Processes > Cell growth and death

## Interactions and regulation (reference wiring, genes placed by orthology)
- HYN69_00005 [dnaA] induces expression of HYN69_09655 [dnaB].
- HYN69_08350 [cckA] activates HYN69_06410 [chpT] by phosphorylation.
- HYN69_06410 [chpT] activates HYN69_09395 [ctrA] by phosphorylation.
- HYN69_09395 [ctrA] induces expression of HYN69_04480 [ftsQ], HYN69_04490 [ftsZ], ftsA, ftsW, HYN69_04455 [murG], HYN69_00125 [ccrM], HYN69_06940 [flp] and HYN69_04930 [pleD].
- HYN69_07625 [lon] inhibits HYN69_00125 [ccrM].
- The complex of clpP + HYN69_10190 [clpX] inhibits HYN69_09395 [ctrA].

## Genes
- HYN69_07625: endopeptidase La [K01338; EC 3.4.21.53]
- clpP (HYN69_10195): ATP-dependent Clp protease proteolytic subunit [K01358; EC 3.4.21.92]
- HYN69_00005: chromosomal replication initiator protein DnaA [K02313]
- HYN69_09655: replicative DNA helicase [K02314; EC 5.6.2.3]
- HYN69_04930: diguanylate cyclase response regulator [K02488; EC 2.7.7.65]
- HYN69_04455: UDP-N-acetylglucosamine--N-acetylmuramyl-(pentapeptide) pyrophosphoryl-undecaprenol N-acetylglucosamine transferase [K02563; EC 2.4.1.227]
- HYN69_06940: Flp family type IVb pilin [K02651]
- HYN69_04490: cell division protein FtsZ [K03531]
- HYN69_10190: ATP-dependent Clp protease ATP-binding subunit ClpX [K03544]
- ftsW (HYN69_04450): putative lipid II flippase FtsW [K03588; EC 2.4.99.28]
- HYN69_04480: cell division protein FtsQ [K03589]
- ftsA (HYN69_04485): cell division protein FtsA [K03590]
- rseP (HYN69_09440): RIP metalloprotease RseP [K11749; EC 3.4.24.-]
- HYN69_00125: modification methylase [K13581; EC 2.1.1.72]
- HYN69_09395: DNA-binding response regulator [K13584]
- HYN69_08350: hypothetical protein [K13587; EC 2.7.13.3]
- HYN69_06410: histidine phosphotransferase [K13588]
